# Cellular respiration > tricarboxylic acid cycle > succinate dehydrogenase complex > assembly > assembly factor (SDHAF4)

Organism: Allium sativum
Source: MapMan bin assignment (PLAZA 5.0)

Genes assigned to this bin (2):
- Asa7G01381
- Asa7G01338

Identifier: 2.3.6.2.2
Parent bin: Cellular respiration > tricarboxylic acid cycle > succinate dehydrogenase complex > assembly
